S-adenosyl-L-methionine cycle II

Organism: Zea mays Tzi8
Source: MaizeGDB_E2P2_Tzi8 E2P2 pathway table (computationally predicted pathway/genome database)

Reaction steps:
1. ATP + L-methionine + H2O => S-adenosyl-L-methionine + phosphate + diphosphate (EC 2.5.1.6; S-ADENMETSYN-RXN)
   enzyme: methionine adenosyltransferase, encoded by Zm00042ab134380, Zm00042ab347350, Zm00042ab355850, Zm00042ab371580, Zm00042ab437800
   follows step 4
2. S-adenosyl-L-methionine + a demethylated methyl acceptor => S-adenosyl-L-homocysteine + a methylated methyl acceptor + H+ (EC 2.1.1; RXN-7605)
   no enzyme is linked to this step in the database
3. S-adenosyl-L-homocysteine + H2O => L-homocysteine + adenosine (EC 3.3.1.1; ADENOSYLHOMOCYSTEINASE-RXN)
   enzyme: adenosylhomocysteinase, encoded by Zm00042ab175660
4. 5-methyltetrahydropteroyl tri-L-glutamate + L-homocysteine => tetrahydropteroyl tri-L-glutamate + L-methionine (EC 2.1.1.14; HOMOCYSMET-RXN)
   enzyme: 5-methyltetrahydropteroyltriglutamate--homocysteine S-methyltransferase, encoded by Zm00042ab033360, Zm00042ab054190, Zm00042ab227690

Genes (9): Zm00042ab134380, Zm00042ab347350, Zm00042ab355850, Zm00042ab371580, Zm00042ab437800, Zm00042ab175660, Zm00042ab033360, Zm00042ab054190, Zm00042ab227690

Identifier: PWY-5041
Synonyms: activated methyl cycle; SAM cycle
Pathway class: S-adenosyl-L-methionine Biosynthesis
Evidence in the reference record: computational

Summary (from the reference record of this pathway):
About 20% of methionine is used as a building block of proteins, and the rest of the methionine pool is converted to S-adenosyl-L-methionine (SAM) which is a methyl donor used for many cellular transmethylation reactions. Utilization of the methyl group of SAM is coupled by recycling of the homocysteinyl moiety and regeneration of methionine via the S-adenosyl-L-methionine cycle II (SAM cycle), also known as the activated methyl cycle. Within the SAM cycle, upon donating the methyl group, SAM is converted to S-adenosyl-L-homocysteine (SAH). SAH is then hydrolyzed to homocysteine by SAH hydrolase. The SAH hydrolase reaction is reversible and the equilibrium favors the synthesis of SAH not the hydrolysis of SAH. Thus removal of the hydrolysis products, homocysteine and adenosine, is critical to continual the SAM cycle, which is achieved by metabolizing homocysteine to methione via methione synthase. SAM is then regenerated from methionine to finish the cycle. The pathway is believed to occur universally in many organisms and is located in the cytosol[PMID 15024005]. The SAM cycle was shown to operate in young tea leaves where caffeine biosynthesis also occurs. The methyl group donated by SAM and the adenosine released from SAH were both incorporated to caffeine [PMID 11418110]. The methyl group is used in the three N-methylation steps of caffeine biosynthesis, whereas adenosine is one of the sources of the purine ring of caffeine.
